3-phenylpropanoate degradation in Parafrankia soli

Class: Aromatic compound metabolism. Proteins placed by automatic annotation (unreviewed entries).

Member: 3-carboxyethylcatechol 2,3-dioxygenase (EC 1.13.11.16). Genes: mhpB (BBK14_25345, A0A1S1PPI6)
  3-(2,3-dihydroxyphenyl)propanoate + O2 = (2Z,4E)-2-hydroxy-6-oxonona-2,4-dienedioate + H(+) [RHEA:23840]
  (2E)-3-(2,3-dihydroxyphenyl)prop-2-enoate + O2 = (2Z,4E,7E)-2-hydroxy-6-oxonona-2,4,7-trienedioate + H(+) [RHEA:25054]
